A KEGG organism pathway
Organism: Gimesia panareensis (Prokaryotes > Bacteria > Planctomycetota > Gimesia)
Projected from a reference pathway through KEGG orthologs, so not all of it need apply to this organism.

Reactions:
  Palmitoyl-CoA => Hexadecanoic acid. Palmitoyl-CoA + H2O <=> CoA + Hexadecanoic acid (R01274, EC 3.1.2.2, 3.1.2.-). Catalysed by acyl-CoA thioesterase I: Pan110_00230, tesA (Pan110_27910).

The pathway described above: Biosynthesis of unsaturated fatty acids - Gimesia panareensis
KEGG pathway gpn01040
Class: Metabolism > Lipid metabolism
